DNA damage response > DNA repair polymerase activities > DNA polymerase zeta heterodimer > catalytic subunit REV3
Cucumis sativus, MapMan bin assignment (MapMan store resource 536)

Identifier: 14.2.6.1
Parent bin: DNA damage response > DNA repair polymerase activities > DNA polymerase zeta heterodimer

Genes assigned to this bin (1):
- csav3_2g006490
